# Biosynthesis of various plant secondary metabolites - Thioclava litoralis
KEGG pathway tlb00999
Organism: Thioclava litoralis (Prokaryotes > Bacteria > Alphaproteobacteria > Thioclava)
Derived from the reference map by orthology, which does not show that the pathway is active here.
Only part of this genome's gene assignments is listed here.
Class: Metabolism > Biosynthesis of other secondary metabolites

[Reactions]
L-Methionine => S-Adenosyl-L-methionine. Orthophosphate + Diphosphate + S-Adenosyl-L-methionine <=> ATP + L-Methionine + H2O (R00177, EC 2.5.1.6). Catalysed by S-adenosylmethionine synthetase: metK (RPE78_16865).
